Gut microbiome atlas model msp_0758: Pantothenate and CoA biosynthesis
Organism: unclassified Lachnospiraceae (metagenomic species pangenome msp_0758)
13 reactions.
The model file names no subsystems; reactions are grouped by the subsystem or pathway that their identifiers have in BiGG, VMH, KEGG or MetaCyc, so a group may be only a fragment of its pathway.

reaction | equation | compartment | EC | gene rule | PMID
2-Acetolactate pyruvate-lyase (carboxylating) | 2 Pyruvate + H+ -> CO2 + ALCTT | cytosol | 2.2.1.6, 4.1.3.18 | - | -
2,3-Dihydroxy-3-methylbutanoate:NADP+ oxidoreductase (isomerizing) | NADPH + H+ + ALCTT -> NADP + 2,3-Dihydroxy-isovalerate | cytosol | 1.1.1.86 | - | -
2,3-Dihydroxy-3-methylbutanoate hydro-lyase | 2,3-Dihydroxy-isovalerate -> H2O + 3-Methyl-2-oxobutanoate | cytosol | 4.2.1.9 | - | -
5,10-Methylenetetrahydrofolate:3-methyl-2-oxobutanoate | H2O + 3-Methyl-2-oxobutanoate + 5-10-Methylenetetrahydrofolate <-> Tetrahydrofolate + 2-Dehydropantoate | cytosol | 2.1.2.11 | - | -
ATP:pantothenate 4'-phosphotransferase | ATP + Pantetheine -> ADP + Phosphopantetheine | cytosol | 2.7.1.33, 2.7.1.34 | - | -
ATP:pantetheine-4'-phosphate adenylyltransferase | ATP + Phosphopantetheine <-> PPi + Dephospho-CoA | cytosol | 2.7.7.3 | - | -
ATP:dephospho-CoA 3'-phosphotransferase | ATP + Dephospho-CoA -> ADP + CoA | cytosol | 2.7.1.24 | - | -
Dephospho-CoA nucleotidohydrolase | H2O + Dephospho-CoA -> AMP + Phosphopantetheine | cytosol | 3.6.1.9 | - | -
ATP:pantothenate 4'-phosphotransferase | ATP + N-Pantothenoylcysteine <-> ADP + (R)-4'-Phosphopantothenoyl-L-cysteine | cytosol | 2.7.1.33 | - | -
N-[(R)-4'-Phosphopantothenoyl]-L-cysteine carboxy-lyase | H+ + (R)-4'-Phosphopantothenoyl-L-cysteine -> CO2 + Phosphopantetheine | cytosol | 4.1.1.36 | - | -
CoA:apo-[acyl-carrier-protein] pantetheinephosphotransferase | CoA + apo-ACP -> Adenosine 3-5-bisphosphate + ACP | cytosol | 2.7.8.7 | - | -
ATP:pantothenate 4'-phosphotransferase | ATP + PAN -> ADP + 4-phosphopantothenate | cytosol | 2.7.1.33 | - | -
phosphopantothenate-cysteine ligase | CTP + L-Cysteine + 4-phosphopantothenate -> PPi + CMP + (R)-4'-Phosphopantothenoyl-L-cysteine | cytosol | 6.3.2.5 | - | -